MapMan bin: Multi-process regulation > circadian clock system > evening element regulation
Species: Actinidia chinensis
Database: MapMan bin assignment (PLAZA 5.0)
Identifier: 27.1.6
Parent bin: Multi-process regulation > circadian clock system
Child terms with annotated genes: Multi-process regulation > circadian clock system > evening element regulation > transcriptional co-activator (LNK) (4); Multi-process regulation > circadian clock system > evening element regulation > clock factor (REVEILLE) (6); Multi-process regulation > circadian clock system > evening element regulation > Evening Complex (EC) (13)

Multi-process regulation > circadian clock system > evening element regulation > transcriptional co-activator (LNK) (4):
Actinidia00263, Actinidia19458, Actinidia23991, Actinidia06255

Multi-process regulation > circadian clock system > evening element regulation > clock factor (REVEILLE) (6):
- Actinidia08583
- Actinidia10063
- Actinidia11232
- Actinidia19721
- Actinidia20154
- Actinidia34159

Multi-process regulation > circadian clock system > evening element regulation > Evening Complex (EC) (13):
- Actinidia18201
- Actinidia30297
- Actinidia39671
- Actinidia32182
- Actinidia26031
- Actinidia39127
- Actinidia29699
- Actinidia38469
- Actinidia13936
- Actinidia01208
- Actinidia14697
- Actinidia09014
- Actinidia38978
